Organism: Panicum hallii var. hallii ("HAL2")

Inferred computationally, by protein orthology, from the curated rice pathway; names of forms and residue numbers follow that pathway's proteins.

Steps in order, forming a cycle whose starting point here is arbitrary:

1. oxaloacetate + acetyl-CoA + H2O => citrate + CoA-SH
Inputs: OA + Ac-CoA + H2O
Outputs: CIT + CoA-SH
Location: mitochondrial matrix
Enzyme or catalyst: GQ55_1G069400, obsolete citrate (Si)-synthase activity (EC 2.3.3.1)
Where:
  OA = oxaloacetate(2-)
  Ac-CoA = acetyl-CoA(4-)
  CIT = citrate(3-)
  CoA-SH = coenzyme A(4-)
Follows, from another pathway: pyruvate + CoA-SH + NAD+ => acetyl-CoA + CO2 + NADH + H+
Next: step 2

2. citrate <=> isocitrate
Inputs: CIT
Outputs: ISCIT
Location: mitochondrial matrix
Enzyme or catalyst: ACO, aconitate hydratase activity (EC 4.2.1.3)
Where:
  ISCIT = D-threo-isocitrate(3-)
  ACO = any of GQ55_6G057400, GQ55_9G622700
Next: step 3

3. isocitrate + NAD+ => 2-oxoglutarate + CO2 + NADH + H+
Inputs: ISCIT + NAD+
Outputs: 2OG + CO2 + NADH + H+
Location: mitochondrial matrix
Enzyme or catalyst: IDH (NAD) complex, isocitrate dehydrogenase (NAD+) activity (EC 1.1.1.41)
Where:
  2OG = 2-oxoglutarate(2-)
  IDH (NAD) complex = complex of Isocitrate dehydrogenase (NAD) regulatory subunit, GQ55_5G414500
  Isocitrate dehydrogenase (NAD) regulatory subunit = any of GQ55_1G284900, GQ55_7G182700
Next: step 4

4. 2-oxoglutarate + coA-SH + NAD+ => succinyl-CoA + CO2 + NADH + H+
Inputs: 2OG + CoA-SH + NAD+
Outputs: SUCC-CoA + CO2 + NADH + H+
Location: mitochondrial matrix
Enzyme or catalyst: OGDH complex, obsolete oxoglutarate dehydrogenase (NAD+) activity (EC 1.2.1.105)
Where:
  SUCC-CoA = succinyl-CoA(5-)
  OGDH complex = complex of GQ55_2G487500, GQ55_7G119500, LPDE3-1 (LOC_OS01G22520.1) (GQ55_5G383900)
Next: step 5

5. succinyl-CoA + ADP + orthophosphate => succinate + ATP + CoA-SH
Inputs: SUCC-CoA + ADP + Pi
Outputs: SUCCA + ATP + CoA-SH
Location: mitochondrial matrix
Enzyme or catalyst: SCS dimer, succinate-CoA ligase (ADP-forming) activity (EC 6.2.1.5)
Where:
  SUCCA = succinate(2-)
  SCS dimer = complex of GQ55_2G411100, GQ55_1G304900
Next: step 6

6. succinate + ubiquinone => fumarate + ubiquinol
Inputs: SUCCA [mitochondrial matrix] + CoQ [mitochondrial inner membrane]
Outputs: FUMA [mitochondrial matrix] + QH2 [mitochondrial inner membrane]
Enzyme or catalyst: SDH complex [mitochondrial inner membrane], succinate dehydrogenase (quinone) activity (EC 1.3.5.1)
Where:
  CoQ = coenzyme Q10
  FUMA = fumarate(2-)
  QH2 = ubiquinol
  SDH complex = complex of GQ55_6G011000, SDH2 subunits, GQ55_7G027300, Ghost homologue of SDH4 (LOC_Os01g70980)
  SDH2 subunits = any of GQ55_6G018800, GQ55_2G237400
Next: step 7

7. fumarate + H2O <=> malate
Inputs: FUMA + H2O
Outputs: MAL
Location: mitochondrial matrix
Enzyme or catalyst: GQ55_9G483800, fumarate hydratase activity (EC 4.2.1.2)
Where:
  MAL = (S)-malate(2-)
Next: step 8, step 9

8. malate + NAD+ <=> oxaloacetate + NADH + H+
Inputs: MAL + NAD+
Outputs: OA + NADH + H+
Location: mitochondrial matrix
Enzyme or catalyst: Homologues of MDH2 (LOC_OS05G49880.1), L-malate dehydrogenase (NAD+) activity (EC 1.1.1.37)
Where:
  Homologues of MDH2 (LOC_OS05G49880.1) = any of GQ55_3G162000, GQ55_3G162100
Next: step 1

9. MAL [mitochondrial matrix]->PYR [mitochondrial matrix]
Inputs: MAL + NAD+
Outputs: PYR + NADH + H+ + CO2
Location: mitochondrial matrix
Enzyme or catalyst: Malate dehydrogenase (decarboxylating), malate dehydrogenase (decarboxylating) (NAD+) activity (EC 1.1.1.39)
Where:
  PYR = pyruvate
  Malate dehydrogenase (decarboxylating) = any of GQ55_9G192600, GQ55_2G369100

Participating genes (20): GQ55_1G069400, GQ55_1G284900, GQ55_1G304900, GQ55_2G237400, GQ55_2G369100, GQ55_2G411100, GQ55_2G487500, GQ55_3G162000, GQ55_3G162100, GQ55_5G383900, GQ55_5G414500, GQ55_6G011000, GQ55_6G018800, GQ55_6G057400, GQ55_7G027300, GQ55_7G119500, GQ55_7G182700, GQ55_9G192600, GQ55_9G483800, GQ55_9G622700

Pathway: TCA cycle (plant)
Plant Reactome R-PHH-1119533; GO: tricarboxylic acid cycle (GO:0006099)

Parent pathway: Generation of precursor metabolites and energy